1-deoxy-D-xylulose 5-phosphate biosynthesis in Algoriphagus lacus

Class: Metabolic intermediate biosynthesis. Proteins placed by automatic annotation (unreviewed entries).

Sub-pathway: 1-deoxy-D-xylulose 5-phosphate from D-glyceraldehyde 3-phosphate and pyruvate
Step 1 of 1: 1-deoxy-D-xylulose-5-phosphate synthase (EC 2.2.1.7). Genes: dxs (D0X99_01580, A0A418PW57)
  D-glyceraldehyde 3-phosphate + pyruvate + H(+) = 1-deoxy-D-xylulose 5-phosphate + CO2 [RHEA:12605]
